EMBL GEMs Leptolinea tardivitalis YMTK 2: NAD Metabolism
Organism: Leptolinea tardivitalis YMTK 2
4 reactions and 2 genes.
The model file names no subsystems; reactions are grouped by the subsystem or pathway that their identifiers have in BiGG, VMH, KEGG or MetaCyc, so a group may be only a fragment of its pathway.

1. Nicotinamide ribonucleotide phosphohydrolase, EC 3.1.3.5
   H2O + NMN -> Phosphate + N Ribosylnicotinamide C11H15N2O5  (cytosol)
   Genes: WP_062421303.1

2. Purine nucleoside phosphorylase, EC 2.4.2.1
   Phosphate + N Ribosylnicotinamide C11H15N2O5 <-> H+ + Nicotinamide + Alpha-D-Ribose 1-phosphate  (cytosol)
   Genes: WP_062420297.1

3. Nucleotide phosphatase, EC 2.4.2.1
   H+ + Nicotinate + Alpha-D-Ribose 1-phosphate -> Phosphate + Nicotinate D-ribonucleoside  (cytosol)
   Genes: WP_062420297.1

4. Nicotinate D-ribonucleotide synthase (ATP), EC 2.7.1.173
   ATP + Nicotinate D-ribonucleoside -> ADP + H+ + Nicotinate D-ribonucleotide  (cytosol)
   Genes: WP_062421303.1